Pathway: Sulfur metabolism - Malus domestica (apple)
KEGG pathway mdm00920
Organism: Malus domestica (apple) (Eukaryotes > Plants > Eudicots > Rose family)
The steps and any description are KEGG's general ones. This genome's genes are matched to them by orthology.
Class: Metabolism > Energy metabolism

Cysteine biosynthesis, serine => cysteine (module M00021, complete in this genome)
Step 1: L-Serine => O-Acetyl-L-serine. L-Serine + Acetyl-CoA <=> O-Acetyl-L-serine + CoA (R00586, EC 2.3.1.30). Catalysed by serine O-acetyltransferase: 103401004, 103407278, 103427793, 103450147, 103455681, 114819605.
Step 2: O-Acetyl-L-serine + Hydrogen sulfide => L-Cysteine. O-Acetyl-L-serine + Hydrogen sulfide <=> L-Cysteine + Acetate (R00897, EC 2.5.1.47). Catalysed by cysteine synthase: 103408707, 103413984, 103416847, 103427551, 103434138, 103434146, 103436725, 103448310, 103451006, 103453124; L-3-cyanoalanine synthase/ cysteine synthase: 103401891, 103405317.

Further reactions
  Sulfate <=> Adenylyl sulfate. ATP + Sulfate <=> Diphosphate + Adenylyl sulfate (R00529, EC 2.7.7.4). Catalysed by 3'-phosphoadenosine 5'-phosphosulfate synthase: 103403953, 103410737, 103440334, 103450392.
  Adenylyl sulfate => 3'-Phosphoadenylyl sulfate. ATP + Adenylyl sulfate <=> ADP + 3'-Phosphoadenylyl sulfate (R00509, EC 2.7.1.25). Catalysed by adenylylsulfate kinase: 103401506, 103404032, 103419026, 103436118, 103449306, 103453878; 3'-phosphoadenosine 5'-phosphosulfate synthase: 103403953, 103410737, 103440334, 103450392.
  Sulfate <=> Adenylyl sulfate. ADP + Sulfate <=> Orthophosphate + Adenylyl sulfate (R00530, EC 2.7.7.5). Catalysed by sulfate adenylyltransferase (ADP) / adenylylsulfatase: 103433011.
  Adenylyl sulfate => Sulfate. Adenylyl sulfate + H2O <=> AMP + Sulfate (R00531, EC 3.6.2.1). Catalysed by sulfate adenylyltransferase (ADP) / adenylylsulfatase: 103433011.
  3'-Phosphoadenylyl sulfate => Adenylyl sulfate. 3'-Phosphoadenylyl sulfate + H2O <=> Adenylyl sulfate + Orthophosphate (R00508, EC 3.1.3.7). Catalysed by 3'(2'), 5'-bisphosphate nucleotidase: 103408835, 103413283, 103419663, 103422411, 103430260, 103446461; 3'(2'), 5'-bisphosphate nucleotidase / inositol polyphosphate 1-phosphatase: 114826767.
  O-Succinyl-L-homoserine + Hydrogen sulfide => Succinate + L-Homocysteine. O-Succinyl-L-homoserine + Hydrogen sulfide <=> L-Homocysteine + Succinate (R01288, EC 2.5.1.48). Catalysed by cystathionine gamma-synthase: 103404615, 103432045.
  S-Sulfanylglutathione => Sulfite. S-Sulfanylglutathione + Oxygen + H2O <=> Glutathione + Sulfite (R08678, EC 1.13.11.18). Catalysed by sulfur dioxygenase: 103405156, 103443171.
  Methanethiol => Hydrogen sulfide. Methanethiol + Oxygen + H2O <=> Hydrogen sulfide + Formaldehyde + Hydrogen peroxide (R01851, EC 1.8.3.4). Catalysed by methanethiol oxidase: 103443404.
  Thiosulfate => Sulfite. Thiosulfate + Cyanide ion <=> Sulfite + Thiocyanate (R01931, EC 2.8.1.1). Catalysed by thiosulfate/3-mercaptopyruvate sulfurtransferase: 103419846, 103435398, 103445864.

Modules complete in this genome
  Cysteine biosynthesis, serine => cysteine (M00021)
  Assimilatory sulfate reduction, plants, sulfate => H2S (M00987)
